Glyoxylate and dicarboxylate metabolism - Vibrio campbellii ATCC BAA-1116
KEGG pathway vha00630
Organism: Vibrio campbellii ATCC BAA-1116 (Prokaryotes > Bacteria > other Gammaproteobacteria > Vibrio)
Genes are placed on KEGG's reference pathway by orthology. The organism may not use every step.
Class: Metabolism > Carbohydrate metabolism

[Glyoxylate cycle (module M00012, complete in this genome)]
1) Acetyl-CoA + Oxaloacetate <=> Citrate. Citrate + CoA <=> Acetyl-CoA + H2O + Oxaloacetate (R00351, EC 2.3.3.1, 2.3.3.5). Catalysed by citrate synthase: VIBHAR_01350; 2-methylcitrate synthase: VIBHAR_02396.
2) Citrate <=> cis-Aconitate. Citrate <=> cis-Aconitate + H2O (R01325, EC 4.2.1.3). Catalysed by aconitate hydratase 2 / 2-methylisocitrate dehydratase: VIBHAR_03440.
3) cis-Aconitate <=> Isocitrate. Isocitrate <=> cis-Aconitate + H2O (R01900, EC 4.2.1.3). Catalysed by aconitate hydratase 2 / 2-methylisocitrate dehydratase: VIBHAR_03440.
4) Isocitrate => Glyoxylate. Isocitrate <=> Succinate + Glyoxylate (R00479, EC 4.1.3.1). Catalysed by isocitrate/methylisocitrate lyase: VIBHAR_01042.
5) Acetyl-CoA + Glyoxylate <=> (S)-Malate. (S)-Malate + CoA <=> Acetyl-CoA + H2O + Glyoxylate (R00472, EC 2.3.3.9). Catalysed by malate synthase: VIBHAR_01041.
6) (S)-Malate <=> Oxaloacetate. (S)-Malate + NAD+ <=> Oxaloacetate + NADH + H+ (R00342, EC 1.1.1.37). Catalysed by malate dehydrogenase: VIBHAR_00795.

[Photorespiration (module M00532, partly present)]
1) D-Ribulose 1,5-bisphosphate => 2-Phosphoglycolate + 3-Phospho-D-glycerate. Reaction R03140. No gene is listed for this step.
2) 2-Phosphoglycolate => Glycolate. 2-Phosphoglycolate + H2O <=> Glycolate + Orthophosphate (R01334, EC 3.1.3.18). Catalysed by phosphoglycolate phosphatase: VIBHAR_00083.
3) Glycolate + Oxygen <=> Glyoxylate + Hydrogen peroxide. Reaction R00475. No gene is listed for this step.
4) Hydrogen peroxide => Oxygen. 2 Hydrogen peroxide <=> Oxygen + 2 H2O (R00009, EC 1.11.1.6). Catalysed by catalase: VIBHAR_05192, VIBHAR_06580.
5) From the product of step 3: Glyoxylate + L-Glutamate => 2-Oxoglutarate + Glycine. Glycine + 2-Oxoglutarate <=> Glyoxylate + L-Glutamate (R00372, EC 2.6.1.44, 2.6.1.-). Catalysed by alanine-glyoxylate transaminase / serine-glyoxylate transaminase / serine-pyruvate transaminase: VIBHAR_03710; 2-aminoadipate transaminase: VIBHAR_06472.
  Alternative to step 5: Glyoxylate => Glycine. L-Alanine + Glyoxylate <=> Pyruvate + Glycine (R00369, EC 2.6.1.44, 2.6.1.-). Catalysed by alanine-glyoxylate transaminase / serine-glyoxylate transaminase / serine-pyruvate transaminase: VIBHAR_03710; 2-aminoadipate transaminase: VIBHAR_06472.
6) Glycine => L-Serine. 5,10-Methylenetetrahydrofolate + Glycine + H2O <=> Tetrahydrofolate + L-Serine (R00945, EC 2.1.2.1). Catalysed by glycine hydroxymethyltransferase: VIBHAR_01208, VIBHAR_05971.
7) L-Serine + Glyoxylate <=> Hydroxypyruvate + Glycine (R00588, EC 2.6.1.45). Catalysed by alanine-glyoxylate transaminase / serine-glyoxylate transaminase / serine-pyruvate transaminase: VIBHAR_03710.
8) Hydroxypyruvate => D-Glycerate. D-Glycerate + NAD+ <=> Hydroxypyruvate + NADH + H+ (R01388, EC 1.1.1.29). Catalysed by glycerate dehydrogenase: VIBHAR_03673.
9) D-Glycerate => 3-Phospho-D-glycerate. Reaction R01514. No gene is listed for this step.
10) From the product of step 7: Glycine => Ammonia. Glycine + Tetrahydrofolate + NAD+ <=> 5,10-Methylenetetrahydrofolate + Ammonia + CO2 + NADH + H+ (R01221, EC 1.4.1.27). Catalysed by glycine cleavage system P protein (glycine dehydrogenase): VIBHAR_05973; dihydrolipoyl dehydrogenase: VIBHAR_00037, VIBHAR_03462; glycine cleavage system T protein (aminomethyltransferase): VIBHAR_05968; glycine cleavage system H protein: VIBHAR_05972.

[Further reactions]
  Acetyl-CoA => Acetoacetyl-CoA. 2 Acetyl-CoA <=> CoA + Acetoacetyl-CoA (R00238, EC 2.3.1.9). Catalysed by acetyl-CoA C-acetyltransferase: VIBHAR_01631, VIBHAR_05366, VIBHAR_05482.
  Acetoacetyl-CoA => (R)-3-Hydroxybutanoyl-CoA. (R)-3-Hydroxybutanoyl-CoA + NADP+ <=> Acetoacetyl-CoA + NADPH + H+ (R01977, EC 1.1.1.36). Catalysed by acetoacetyl-CoA reductase: VIBHAR_05365.
  Formate <=> CO2. Formate + NAD+ <=> H+ + CO2 + NADH (R00519, EC 1.17.1.9). Catalysed by formate dehydrogenase major subunit: VIBHAR_02278, VIBHAR_06362; formate dehydrogenase iron-sulfur subunit: VIBHAR_02279; formate dehydrogenase subunit gamma: VIBHAR_02280.
  Glycolate <=> Glyoxylate. Glycolate + NAD+ <=> Glyoxylate + NADH + H+ (R00717, EC 1.1.1.29). Catalysed by glycerate dehydrogenase: VIBHAR_03673.
  L-Glutamate => L-Glutamine. ATP + L-Glutamate + Ammonia <=> ADP + Orthophosphate + L-Glutamine (R00253, EC 6.3.1.2). Catalysed by glutamine synthetase: VIBHAR_00588.
  D-Glycerate => 2-Phospho-D-glycerate. D-Glycerate + ATP <=> 2-Phospho-D-glycerate + ADP (R08572, EC 2.7.1.165). Catalysed by glycerate 2-kinase: VIBHAR_06863.
  Acetate => Acetyl-CoA. ATP + Acetate + CoA <=> AMP + Diphosphate + Acetyl-CoA (R00235, EC 6.2.1.1). Catalysed by acetyl-CoA synthetase: VIBHAR_00169, VIBHAR_01635.
  4-Hydroxy-2-oxoglutarate <=> Pyruvate + Glyoxylate (R00470, EC 4.1.3.42). Catalysed by 2-dehydro-3-deoxyphosphogluconate aldolase / (4S)-4-hydroxy-2-oxoglutarate aldolase: VIBHAR_00515, VIBHAR_06346, VIBHAR_06348.
  N-Formylderivatives => Formate. 10-Formyltetrahydrofolate + H2O <=> Formate + Tetrahydrofolate (R00944, EC 3.5.1.10). Catalysed by formyltetrahydrofolate deformylase: VIBHAR_01373.
  N-Formylderivatives => Formate. L-Formylkynurenine + H2O <=> Formate + L-Kynurenine (R01959, EC 3.5.1.9). Catalysed by arylformamidase: VIBHAR_01721.

[Compounds on the reference map, across all species]
Oxygen; CO2; Ammonia; Pyruvate; Acetyl-CoA; L-Glutamate; 2-Oxoglutarate; Hydrogen peroxide; Acetate; Oxaloacetate; Glycine; Succinate; Glyoxylate; Formate; L-Glutamine; L-Serine; Succinyl-CoA; Propanoyl-CoA; Glycerone phosphate; Butanoyl-CoA; (S)-Malate; Citrate; Glycolate; Hydroxypyruvate; 3-Phospho-D-glycerate; Oxalate; D-Glycerate; Glycolaldehyde; Isocitrate; Oxalyl-CoA; Acetoacetyl-CoA; cis-Aconitate; meso-Tartaric acid; 2-Phospho-D-glycerate; (S)-Methylmalonyl-CoA; Formyl-CoA; Crotonoyl-CoA; Pentanoyl-CoA; (R,R)-Tartaric acid; Dihydroxyfumarate; 2-Phosphoglycolate; 4-Hydroxy-2-oxoglutarate; 2-Hydroxy-3-oxopropanoate; D-Ribulose 1,5-bisphosphate; (R)-Methylmalonyl-CoA; Ethylene glycol; Mesaconate; 3-Ethylmalate; 3-Oxalomalate; 3-Propylmalate; Formyl phosphate; 2-Hydroxy-3-oxoadipate; 2-Hydroxy-3-oxosuccinate; trans-2,3-Epoxysuccinate; (R)-3-Hydroxybutanoyl-CoA; L-threo-3-Methylaspartate; L-Malyl-CoA; L-erythro-3-Methylmalyl-CoA; 2-Methylfumaryl-CoA; N-Formylderivatives; (2S)-Ethylmalonyl-CoA; (2S)-Methylsuccinyl-CoA; (2R)-Ethylmalonyl-CoA; D-Ribulose 1-phosphate

[Modules complete in this genome]
  Glyoxylate cycle (M00012)
  Glycine cleavage system (M00621)

[Related pathways]
  Glycolysis / Gluconeogenesis; Citrate cycle (TCA cycle); Pentose phosphate pathway; Fatty acid degradation; Purine metabolism; Alanine, aspartate and glutamate metabolism; Glycine, serine and threonine metabolism; Pyruvate metabolism; Carbon fixation by Calvin cycle; Vitamin B6 metabolism; Nitrogen metabolism
